# Multi-process regulation > Programmed Cell Death (PCD) system > PCD regulatory protein (NSL1)

Organism: Ananas comosus
Source: MapMan bin assignment (PLAZA 5.0)

Genes assigned to this bin (1):
- LOC109722376 (MACPF domain-containing protein NSL1-like)

Identifier: 27.2.12
Parent bin: Multi-process regulation > Programmed Cell Death (PCD) system
